Pyrimidine biosynthesis in Natrononativus amylolyticus CGA73

Genome GCF_024362525.1 (Euryarchaeota); 9 of 10 orthologous groups present.

- PyrB, Asparta (COG0540; Hte carbamoyltransferase, catalytic subunit): NMQ11_RS08115 (WP_255167013.1, 304 aa)
- AllB, Dihydroorotase (COG0044; EC 3.5.2.3): NMQ11_RS19010 (WP_255171701.1, 454 aa)
- PyrD, Dihydroorotate dehydrogenase (COG0167; EC 1.3.5.2): NMQ11_RS19610 (WP_255171604.1, 354 aa)
- PyrE, Orotate phosphoribosyltransferase (COG0461; EC 2.4.2.10): NMQ11_RS11850 (WP_255168398.1, 175 aa)
- PyrF, Orotidine-5'-phosphate decarboxylase (COG0284; EC 4.1.1.23): NMQ11_RS09650 (WP_255167593.1, 266 aa)
- Adk, Adenylate kinase (COG0563; EC 2.7.4.3): NMQ11_RS11025 (WP_255168079.1, 211 aa)
- PyrH, Uridylate kinase (COG0528; EC 2.7.4.22): NMQ11_RS06355 (WP_255170572.1, 241 aa)
- Ndk, Nucleoside diphosphate kinase (COG0105; EC 2.7.4.6): NMQ11_RS09215 (WP_255167418.1, 154 aa)
- PyrG, CTP synthase (UTP-ammonia lyase) (COG0504; EC 6.3.4.2): NMQ11_RS05120 (WP_255170330.1, 557 aa)
Not found in this genome: PyrC (COG0418)
